Cell wall organisation > pectin > rhamnogalacturonan I > modification and degradation > rhamnogalacturonan-I O-acetyltransferase (TBL)
Panicum hallii, MapMan bin assignment (PLAZA 5.0)

Identifier: 21.3.2.2.2
Parent bin: Cell wall organisation > pectin > rhamnogalacturonan I > modification and degradation

Genes assigned to this bin (2):
- Pahal.3G024700
- Pahal.8G028700
